Glutathione metabolism in Aequorivita viscosa

Class: Sulfur metabolism. Proteins placed by automatic annotation (unreviewed entries).

Member: gamma-glutamyltransferase (EC 2.3.2.2); glutathione gamma-glutamate hydrolase (EC 3.4.19.13). Genes: SAMN04487908_1029 (A0A1M6AS08)
  an N-terminal (5-L-glutamyl)-[peptide] + an alpha-amino acid = 5-L-glutamyl amino acid + an N-terminal L-alpha-aminoacyl-[peptide] [RHEA:23904]
  an S-substituted glutathione + H2O = an S-substituted L-cysteinylglycine + L-glutamate [RHEA:59468]
  glutathione + H2O = L-cysteinylglycine + L-glutamate [RHEA:28807]
